(R,R)-butane-2,3-diol biosynthesis in Streptococcus periodonticum

Class: Polyol metabolism. Proteins placed by automatic annotation (unreviewed entries).

Sub-pathway: (R,R)-butane-2,3-diol from pyruvate
Step 2 of 3: acetolactate decarboxylase (EC 4.1.1.5). Genes: budA (EHW89_02890, A0A3S9MQI8)
  (2S)-2-acetolactate + H(+) = (R)-acetoin + CO2 [RHEA:21580]
